Glycosylphosphatidylinositol-anchor biosynthesis in Streptomyces antioxidans

Class: Glycolipid biosynthesis. Proteins placed by automatic annotation (unreviewed entries).

Other members. Genes: VT50_0231345 (A0A1V4CWI4)
